Heme A biosynthesis in Chelatococcus caeni

Class: Porphyrin-containing compound metabolism. Proteins placed by automatic annotation (unreviewed entries).

Sub-pathway: heme A from heme O
Step 1 of 1: heme a synthase (EC 1.17.99.9). Genes: ctaA (GGR16_000938, A0A840BW43)
  Fe(II)-heme o + 2 A + H2O = Fe(II)-heme a + 2 AH2 [RHEA:63388]
